NAD(+) biosynthesis in Enterobacter cloacae subsp. cloacae ATCC 13047

Class: Cofactor biosynthesis. Proteins placed by automatic annotation (unreviewed entries).

Sub-pathway: iminoaspartate from L-aspartate (dehydrogenase route)
Step 1 of 1: aspartate dehydrogenase (EC 1.4.1.21). Genes: nadX (ECL_04254, A0A0H3CT73)
  L-aspartate + NADP(+) + H2O = oxaloacetate + NH4(+) + NADPH + H(+) [RHEA:11784]
  L-aspartate + NAD(+) + H2O = oxaloacetate + NH4(+) + NADH + H(+) [RHEA:11788]

Sub-pathway: iminoaspartate from L-aspartate (oxidase route)
Step 1 of 1: L-aspartate oxidase (EC 1.4.3.16). Genes: ECL_03912 (A0A0H3CQF1)
  L-aspartate + O2 = iminosuccinate + H2O2 [RHEA:25876]

Sub-pathway: nicotinate D-ribonucleotide from nicotinate
Step 1 of 1: nicotinate phosphoribosyltransferase (EC 6.3.4.21). Genes: pncB (ECL_02722, A0A0H3CM62)
  5-phospho-alpha-D-ribose 1-diphosphate + nicotinate + ATP + H2O = nicotinate beta-D-ribonucleotide + ADP + phosphate + diphosphate [RHEA:36163]

Sub-pathway: deamido-NAD(+) from nicotinate D-ribonucleotide
Step 1 of 1: nicotinate-nucleotide adenylyltransferase (EC 2.7.7.18). Genes: nadD (ECL_03057, A0A0H3CN51)
  nicotinate beta-D-ribonucleotide + ATP + H(+) = deamido-NAD(+) + diphosphate [RHEA:22860]

Sub-pathway: NAD(+) from deamido-NAD(+) (ammonia route)
Step 1 of 1: NAD(+) synthase (EC 6.3.1.5). Genes: nadE (ECL_02441, A0A0H3CJB7)
  deamido-NAD(+) + NH4(+) + ATP = AMP + diphosphate + NAD(+) + H(+) [RHEA:21188]

Sub-pathway: quinolinate from iminoaspartate
Step 1 of 1: quinolinate synthase (EC 2.5.1.72). Genes: nadA (ECL_02987, A0A0H3CN00)
  iminosuccinate + dihydroxyacetone phosphate = quinolinate + phosphate + 2 H2O + H(+) [RHEA:25888]

Not placed at a step:
Other members. Genes: ECL_00905 (A0A0H3CF18)
